Organism: Lotus japonicus
Source: MapMan bin assignment (PLAZA 5.0)

Formylmethionine deformylase (3):
Lj3g0018837, Lj3g0003662, Lj1g0027893

MapMan bin: Protein biosynthesis > organelle machinery > peptide deformylation
Identifier: 17.7.6
Parent bin: Protein biosynthesis > organelle machinery
Child terms with annotated genes: Protein biosynthesis > organelle machinery > peptide deformylation > formylmethionine deformylase (PDF) (3)
